Phosphatidylglycerol biosynthesis in Allobrachymonas denitrificans DSM 15123

Class: Phospholipid metabolism. Proteins placed by automatic annotation (unreviewed entries).

Sub-pathway: phosphatidylglycerol from CDP-diacylglycerol
Step 2 of 2: phosphatidylglycerophosphatase (EC 3.1.3.27). Genes: SAMN02745977_02480 (A0A1H8KVM1)
  a 1,2-diacyl-sn-glycero-3-phospho-(1'-sn-glycero-3'-phosphate) + H2O = a 1,2-diacyl-sn-glycero-3-phospho-(1'-sn-glycerol) + phosphate [RHEA:33751]
